Cell cycle organisation > germline development > male germ cell division > transcription factor (DUO1)
Brachypodium distachyon, MapMan bin assignment (PLAZA 5.0)

Identifier: 13.7.1.1
Parent bin: Cell cycle organisation > germline development > male germ cell division

Genes assigned to this bin (1):
- LOC112271777 (transcription factor MYB80-like)
